MapMan bin: Phytohormone action > abscisic acid > perception and signalling > signal transducer (SDIR1)
Species: Miscanthus sinensis
Database: MapMan bin assignment (PLAZA 5.0)
Identifier: 11.1.2.5
Parent bin: Phytohormone action > abscisic acid > perception and signalling

Genes assigned to this bin (2):
- Misin01G402700
- Misin02G411300
